A KEGG organism pathway
Organism: Onychostoma macrolepis (Eukaryotes > Animals > Fishes > Cypriniformes)
The steps and any description are KEGG's general ones. This genome's genes are matched to them by orthology.

## Reaction sequence 1
Step 1: sn-Glycerol 3-phosphate => 1-Acyl-sn-glycerol 3-phosphate. sn-Glycerol 3-phosphate + Acyl-CoA <=> 1-Acyl-sn-glycerol 3-phosphate + CoA (R00851, EC 2.3.1.15). Catalysed by glycerol-3-phosphate O-acyltransferase 1/2: gpam (131550596); glycerol-3-phosphate O-acyltransferase 3/4: gpat3 (131528965), agpat9l (131540322), 131545353, gpat4 (131548466).
Step 2: 1-Acyl-sn-glycerol 3-phosphate => Phosphatidate. Phosphatidate + CoA <=> 1-Acyl-sn-glycerol 3-phosphate + Acyl-CoA (R02241, EC 2.3.1.51). Catalysed by lysophosphatidate acyltransferase: agpat2 (131529136); lysocardiolipin and lysophospholipid acyltransferase: lclat1 (131552537); lysophospholipid acyltransferase 1/2: mboat2a (131523216), mboat2b (131527727); lysophosphatidic acid acyltransferase / lysophosphatidylinositol acyltransferase: agpat3 (131535548), agpat4 (131551848); lysophosphatidiate acyltransferase: agpat5 (131551756).
Step 3: Phosphatidate => 1,2-Diacyl-sn-glycerol. Phosphatidate + H2O <=> 1,2-Diacyl-sn-glycerol + Orthophosphate (R02239, EC 3.1.3.4). Catalysed by phospholipid phosphatase: plpp2a (131521135), plpp3 (131527200), plpp2b (131531205), ppap2d (131536414), plpp1b (131545668), plpp1a (131547865); phosphatidate phosphatase LPIN: lpin1a (131522694), lpin1b (131526864), lpin2 (131529758), zgc:123305 (131541957); diacylglycerol diphosphate phosphatase / phosphatidate phosphatase: plpp5 (131547753), plpp4 (131552565).
Step 4: 1,2-Diacyl-sn-glycerol => Triacylglycerol. Triacylglycerol + CoA <=> 1,2-Diacyl-sn-glycerol + Acyl-CoA (R02251, EC 2.3.1.20). Catalysed by diacylglycerol O-acyltransferase 1: dgat1b (131522422), dgat1a (131526337); diacylglycerol O-acyltransferase 2: mogat3b (131541659), dgat2 (131547719).

## Reaction sequence 2
Step 1: Triacylglycerol => 1,2-Diacyl-sn-glycerol. Triacylglycerol + H2O <=> 1,2-Diacyl-sn-glycerol + Fatty acid (R02250, EC 3.1.1.3). Catalysed by bile salt-stimulated lipase: 131528612, 131528613, 131528614, 131528616; patatin-like phospholipase domain-containing protein 3: 131534181, pnpla3 (131538932); patatin-like phospholipase domain-containing protein 2: pnpla2 (131534910); hepatic triacylglycerol lipase: lipcb (131534040), lipca (131544579); endothelial lipase: lipg (131545598).
Step 2: 1,2-Diacyl-sn-glycerol => 1-Acylglycerol. 1,2-Diacyl-sn-glycerol + H2O <=> 1-Acylglycerol + Fatty acid (R02687, EC 3.1.1.3). Catalysed by bile salt-stimulated lipase: 131528612, 131528613, 131528614, 131528616; patatin-like phospholipase domain-containing protein 3: 131534181, pnpla3; patatin-like phospholipase domain-containing protein 2: pnpla2; hepatic triacylglycerol lipase: lipcb, lipca; endothelial lipase: lipg.
Step 3: 1-Acylglycerol => Glycerol. 1-Acylglycerol + H2O <=> Glycerol + Fatty acid (R01351, EC 3.1.1.23). Catalysed by acylglycerol lipase: mgll (131545411); abhydrolase domain-containing protein 16A: abhd16a (131521915).

## Further reactions
  Glycerol => sn-Glycerol 3-phosphate. ATP + Glycerol <=> ADP + sn-Glycerol 3-phosphate (R00847, EC 2.7.1.30). Catalysed by glycerol kinase: gk (131544269).
  1-Acylglycerol => 1-Acyl-sn-glycerol 3-phosphate. ATP + 1-Acylglycerol <=> ADP + 1-Acyl-sn-glycerol 3-phosphate (R02757, EC 2.7.1.94). Catalysed by acylglycerol kinase: agk (131524253).
  1-Acylglycerol => 1,2-Diacyl-sn-glycerol. Acyl-CoA + 1-Acylglycerol <=> CoA + 1,2-Diacyl-sn-glycerol (R03755, EC 2.3.1.22). Catalysed by 2-acylglycerol O-acyltransferase 2: mogat3a (131531672), mogat2 (131548381).
  1,2-Diacyl-sn-glycerol => Phosphatidate. ATP + 1,2-Diacyl-sn-glycerol <=> ADP + Phosphatidate (R02240, EC 2.7.1.107). Catalysed by diacylglycerol kinase (ATP): 131520300, dgkb (131520332), dgkaa (131532121), dgkzb (131534056), dgki (131538577), dgke (131542205), dgkza (131543690), si:dkey-172j4.3 (131543977), dgkh (131546883), dgkg (131547141), dgkab (131549482), 131553654.
  Digalactosyl-diacylglycerol => 1,2-Diacyl-3-beta-D-galactosyl-sn-glycerol. Digalactosyl-diacylglycerol + H2O <=> 1,2-Diacyl-3-beta-D-galactosyl-sn-glycerol + D-Galactose (R04470, EC 3.2.1.22). Catalysed by alpha-galactosidase: gla (131553423).
  Triacylglycerol => Fatty acid + 1,2-Diacyl-sn-glycerol. Glycerol + Fatty acid <=> Triacylglycerol (R01350, EC 3.1.1.34). Catalysed by lipoprotein lipase: lpl2a (131529655), lplb (131530698), lpla (131530855).
  1-Acylglycerol => 1,2-Diacyl-sn-glycerol. 2,3-Dehydroacyl-CoA + 1-Acylglycerol <=> CoA + 1,2-Diacyl-sn-glycerol (R03756, EC 2.3.1.22). Catalysed by 2-acylglycerol O-acyltransferase 2: mogat3a, mogat2.
  Glycerone => Glycerone phosphate. ATP + Glycerone <=> ADP + Glycerone phosphate (R01011, EC 2.7.1.29). Catalysed by triose/dihydroxyacetone kinase / FAD-AMP lyase (cyclizing): tkfc (131544160).
  Glycerol <=> D-Glyceraldehyde. Glycerol + NAD+ <=> D-Glyceraldehyde + NADH + H+ (R01036, EC 1.1.1.21). Catalysed by aldehyde reductase: akr1b1.2 (131539234).
  D-Glyceraldehyde <=> D-Glycerate. D-Glyceraldehyde + NAD+ + H2O <=> D-Glycerate + NADH + H+ (R01752, EC 1.2.1.3). Catalysed by aldehyde dehydrogenase (NAD+): aldh3a2a (131520501), aldh3a1 (131520502), aldh3a2b (131528443), aldh16a1 (131537282), 131541617; aldehyde dehydrogenase family 9 member A1: aldh9a1b (131526279), aldh9a1a.1 (131545954); aldehyde dehydrogenase family 7 member A1: aldh7a1 (131547733).
  D-Glycerate => 2-Phospho-D-glycerate. D-Glycerate + ATP <=> 2-Phospho-D-glycerate + ADP (R08572, EC 2.7.1.165). Catalysed by glycerate 2-kinase: glyctk (131542838).
  Glycerol <=> D-Glyceraldehyde. Glycerol + NADP+ <=> D-Glyceraldehyde + NADPH + H+ (R01041, EC 1.1.1.2, 1.1.1.21). Catalysed by alcohol dehydrogenase (NADP+): akr1a1a (131541579), akr1a1b (131542358); aldehyde reductase: akr1b1.2.

## Compounds on the reference map, across all species
UDP-glucose; Acyl-CoA; sn-Glycerol 3-phosphate; D-Glucose 1-phosphate; Glycerone phosphate; Glycerol; Fatty acid; Acyl-[acyl-carrier protein]; Glycerone; 3-Phospho-D-glycerate; D-Glycerate; Phosphatidate; Triacylglycerol; D-Glyceraldehyde; 2-Phospho-D-glycerate; 1,2-Diacyl-sn-glycerol; 1-Acyl-sn-glycerol 3-phosphate; 3-Hydroxypropanal; 1-Acylglycerol; Acyl phosphate; Propane-1,3-diol; 1,2-Diacyl-3-beta-D-galactosyl-sn-glycerol; 3-D-Glucosyl-1,2-diacylglycerol; 2-Acyl-3-O-(beta-D-galactosyl)-sn-glycerol; 1,2-Diacyl-3-[3-(alpha-D-N-acetylneuraminyl)-beta-D-galactosyl]-sn-glycerol; 3-beta-D-Galactosyl-sn-glycerol; Digalactosyl-diacylglycerol; Acyl1-monogalactosyl-diacylglycerol; Diglucosyldiacylglycerol; Glycerophosphoglycoglycerolipid; Lipoteichoic acid; 1,2-Diacyl-3-alpha-D-glucosyl-sn-glycerol; alpha-Kojibiosyldiacylglycerol; UDP-6-sulfoquinovose; Sulfoquinovosyldiacylglycerol; Glycerophosphoglycoglycerolipid; Lipoteichoic acid; 1,2-Diacyl-3-O-[beta-D-galactosyl-(1->6)-beta-D-galactosyl]-sn-glycerol

The pathway described above: Glycerolipid metabolism - Onychostoma macrolepis
KEGG pathway omc00561
Class: Metabolism > Lipid metabolism

## Modules complete in this genome
  Acylglycerol degradation (M00098)
  Triacylglycerol biosynthesis (M00089)

## Related pathways
  Glycolysis / Gluconeogenesis; Fatty acid degradation; Glycerophospholipid metabolism
